RNA biosynthesis > RNA polymerase II-dependent transcription > transcription co-activation > SAGA complex > HAT histone acetyltransferase module > component ADA2
Setaria italica, MapMan bin assignment (PLAZA 5.0)

Identifier: 15.3.4.3.1.2
Parent bin: RNA biosynthesis > RNA polymerase II-dependent transcription > transcription co-activation > SAGA complex > HAT histone acetyltransferase module

Genes assigned to this bin (1):
- Seita.9G090600
